# Cytoskeleton in muscle cells - Colias croceus (clouded yellow)
KEGG pathway ccrc04820
Organism: Colias croceus (clouded yellow) (Eukaryotes > Animals > Insects > Lepidoptera)
Projected from a reference pathway through KEGG orthologs, so not all of it need apply to this organism.
Class: Cellular Processes > Cell motility

Genes
123705656: collagen alpha-1(I) chain-like [K19721]
Tsp (123698880): cartilage oligomeric matrix protein [K04659]
123698762: fibrillin-2-like isoform X1 [K23342]
CPR146 (123692649): collagen alpha-5(IV) chain-like [K06237]
vkg (123706272): collagen alpha-1(IV) chain [K06237]
Col4a1 (123706273): collagen alpha-1(IV) chain [K06237]
Sdc (123691193): syndecan isoform X1 [K16336]
123697447: agrin-like isoform X1 [K06254]
mew (123696455): integrin alpha-PS1-like isoform X1 [K06583]
mys (123690997): integrin beta-PS isoform X1 [K05719]
Vinc (123703596): vinculin [K05700]
123695264: actin-5C [K05692]
123695876: actin, cytoplasmic A3a [K05692]
A1 (123703067): actin, muscle [K05692]
Dg (123698850): dystroglycan 1 isoform X1 [K06265]
Scgalpha (123702859): uncharacterized protein LOC123702859 [K27061]
Scgbeta (123702366): uncharacterized protein LOC123702366 [K12566]
123691964: delta-sarcoglycan-like [K12563]
123692108: delta-sarcoglycan-like isoform X1 [K12563]
Syn1 (123693878): beta-1-syntrophin [K24064]
123694631: sodium/potassium-transporting ATPase subunit alpha-B-like isoform X1 [K01539; EC 7.2.2.13]
123695553: sodium/potassium-transporting ATPase subunit alpha-4-like [K01539; EC 7.2.2.13]
Atpalpha (123699981): sodium/potassium-transporting ATPase subunit alpha isoform X1 [K01539; EC 7.2.2.13]
123695214: sodium/potassium-transporting ATPase subunit beta-1-like [K01540]
123705877: sodium/potassium-transporting ATPase subunit beta-2-like [K01540]
123706081: sodium/potassium-transporting ATPase subunit beta-2-like [K01540]
nrv3 (123706246): sodium/potassium-transporting ATPase subunit beta-2 [K01540]
123706393: sodium/potassium-transporting ATPase subunit beta-2-like isoform X1 [K01540]
alpha-Spec (123705723): spectrin alpha chain [K06114]
beta-Spec (123697205): spectrin beta chain [K06115]
kst (123702520): spectrin beta chain, non-erythrocytic 1 [K06115]
Mlp60A (123691842): muscle LIM protein Mlp84B isoform X1 [K09377]
Mhc (123696291): myosin heavy chain, muscle isoform X1 [K17751]
zip (123695792): myosin heavy chain, non-muscle [K10352]
TpnT (123692089): troponin T, skeletal muscle isoform X1 [K12046]
Tm2 (123698497): tropomyosin-1 isoform X1 [K10373]
Tm1 (123698587): tropomyosin isoform X1 [K10373]
Kettin (123704943): titin [K12567; EC 2.7.11.1]
cpa (123699251): F-actin-capping protein subunit alpha [K10364]
cpb (123697697): F-actin-capping protein subunit beta [K10365]
tmod (123693445): tropomodulin-1 isoform X1 [K10370]
Frl (123696203): formin-like protein isoform X1 [K23957]
form3 (123700941): inverted formin-2 [K23958]
DAAM (123697499): disheveled-associated activator of morphogenesis 1 isoform X1 [K04512]
dia (123704405): protein diaphanous isoform X1 [K05741]
Eno (123695960): enolase [K01689; EC 4.2.1.11]
123705104: enolase-like [K01689; EC 4.2.1.11]
123703430: ankyrin-1-like isoform X1 [K09255]
123703574: ankyrin-2-like isoform X1 [K09255]
123699499: AMP deaminase 2 isoform X1 [K01490; EC 3.5.4.6]
123699530: AMP deaminase 2-like [K01490; EC 3.5.4.6]
Tmem43 (123704104): transmembrane protein 43 homolog [K27488]
123692869: lamin-C-like isoform X1 [K07611]
